XMP biosynthesis via de novo pathway in Vibrio ouci

Class: Purine metabolism. Proteins placed by automatic annotation (unreviewed entries).

Sub-pathway: XMP from IMP
Step 1 of 1: IMP dehydrogenase (EC 1.1.1.205). Genes: guaB (ELS82_12180, A0A4Y8WF33)
  IMP + NAD(+) + H2O = XMP + NADH + H(+) [RHEA:11708]
